UDP-alpha-D-glucuronate biosynthesis in Hypsizygus marmoreus

Class: Nucleotide-sugar biosynthesis. Proteins placed by automatic annotation (unreviewed entries).

Sub-pathway: UDP-alpha-D-glucuronate from UDP-alpha-D-glucose
Step 1 of 1: UDP-glucose 6-dehydrogenase (EC 1.1.1.22). Genes: sgl (Hypma_001676, A0A369J580)
  UDP-alpha-D-glucose + 2 NAD(+) + H2O = UDP-alpha-D-glucuronate + 2 NADH + 3 H(+) [RHEA:23596]
